Bacterial secretion system - Candidatus Methanogranum gryphiswaldense
KEGG pathway meuz03070
Organism: Candidatus Methanogranum gryphiswaldense (Prokaryotes > Archaea > Thermoplasmatota > Methanogranum)
Projected from a reference pathway through KEGG orthologs, so not all of it need apply to this organism.
Class: Environmental Information Processing > Membrane transport

Gram-negative bacteria secrete a wide range of proteins whose functions include biogenesis of organelles, such as pilli and flagella, nutrient acquisition, virulence, and efflux of drugs and other toxins. Six distinct secretion systems have been shown to mediate protein export through the inner and outer membranes of Gram-negative bacteria. These pathways are highly conserved throughout the Gram-negative bacterial species. In Gram-positive bacteria, secreted proteins are commonly translocated across the single membrane by the Sec pathway or the two-arginine (Tat) pathway.

Genes:
* secY (KRP56_06825): preprotein translocase subunit SecY [K03076]
* ftsY (KRP56_00300): signal recognition particle-docking protein FtsY [K03110]
* KRP56_04235: signal recognition particle protein Srp54 [K03106; EC 3.6.5.4]
